L-leucine biosynthesis in Macleaya cordata

Class: Amino-acid biosynthesis. Proteins placed by automatic annotation (unreviewed entries).

Sub-pathway: L-leucine from 3-methyl-2-oxobutanoate
Step 3 of 4: 3-isopropylmalate dehydrogenase (EC 1.1.1.85). Genes: BVC80_407g15 (A0A200R027)
  (2R,3S)-3-isopropylmalate + NAD(+) = 4-methyl-2-oxopentanoate + CO2 + NADH [RHEA:32271]

Not placed at a step:
Other members. Genes: BVC80_9099g110 (A0A200PVS0)
